Organism: Chenopodium quinoa
Source: MapMan bin assignment (MapMan store resource 546)

Genes assigned to this bin (12):
aur62006271-ra, aur62009121-ra, aur62009390-ra, aur62012949-ra, aur62023072-ra, aur62027153-ra, aur62033841-ra, aur62035741-ra, aur62037041-ra, aur62039136-ra, aur62039875-ra, aur62040476-ra

MapMan bin: Phytohormone action > cytokinin > biosynthesis > cytokinin phosphoribohydrolase (LOG)
Identifier: 11.4.1.3
Parent bin: Phytohormone action > cytokinin > biosynthesis
